Glycolysis in Commensalibacter intestini

Class: Carbohydrate degradation. Proteins placed by automatic annotation (unreviewed entries).

Sub-pathway: D-glyceraldehyde 3-phosphate from glycerone phosphate
Step 1 of 1: triose-phosphate isomerase (EC 5.3.1.1). Genes: tpiA (HK18_02340, A0A251ZXP3)
  D-glyceraldehyde 3-phosphate = dihydroxyacetone phosphate [RHEA:18585]

Sub-pathway: pyruvate from D-glyceraldehyde 3-phosphate
Step 2 of 5: phosphoglycerate kinase (EC 2.7.2.3). Genes: pgk (HK18_03300, A0A251ZSQ3)
  (2R)-3-phosphoglycerate + ATP = (2R)-3-phospho-glyceroyl phosphate + ADP [RHEA:14801]
Step 3 of 5: phosphoglycerate mutase (2,3-diphosphoglycerate-dependent) (EC 5.4.2.11); phosphoglycerate mutase (2,3-diphosphoglycerate-independent) (EC 5.4.2.12). Genes: gpmI (HK18_09855, A0A251ZUI4)
  (2R)-2-phosphoglycerate = (2R)-3-phosphoglycerate [RHEA:15901]
Step 4 of 5: phosphopyruvate hydratase (EC 4.2.1.11). Genes: eno (HK18_02365, A0A251ZXN3)
  (2R)-2-phosphoglycerate = phosphoenolpyruvate + H2O [RHEA:10164]
Step 5 of 5: pyruvate kinase (EC 2.7.1.40). Genes: HK18_11100 (A0A251ZTT3)
  pyruvate + ATP = phosphoenolpyruvate + ADP + H(+) [RHEA:18157]
